Organism: Schrenkiella parvula
Source: MapMan bin assignment (PLAZA 5.0)

Genes assigned to this bin (1):
- Sp1g11000

MapMan bin: DNA damage response > nucleotide excision repair (NER) > multi-functional TFIIh complex > core module > subunit TFB5
Identifier: 14.6.3.2.7
Parent bin: DNA damage response > nucleotide excision repair (NER) > multi-functional TFIIh complex > core module
